Base excision repair - Fructilactobacillus fructivorans
KEGG pathway lfv03410
Organism: Fructilactobacillus fructivorans (Prokaryotes > Bacteria > Bacilli > Fructilactobacillus)
Derived from the reference map by orthology, which does not show that the pathway is active here.
Class: Genetic Information Processing > Replication and repair

## Genes
  LF543_05110: uracil-DNA glycosylase [K03648; EC 3.2.2.27]
  LF543_01380: DNA-3-methyladenine glycosylase [K03652; EC 3.2.2.21]
  mutM (LF543_02815): DNA-formamidopyrimidine glycosylase [K10563; EC 3.2.2.23, 4.2.99.18]
  LF543_04775: DNA-3-methyladenine glycosylase I [K01246; EC 3.2.2.20]
  xth (LF543_05085): exodeoxyribonuclease III [K01142; EC 3.1.11.2]
  LF543_03635: deoxyribonuclease IV [K01151; EC 3.1.21.2]
  polA (LF543_02810): DNA polymerase I [K02335; EC 2.7.7.7]
  recJ (LF543_03990): single-stranded-DNA-specific exonuclease RecJ [K07462; EC 3.1.-.-]
  ligA (LF543_02090): NAD-dependent DNA ligase LigA [K01972; EC 6.5.1.2]
